Hexose metabolism in Alligator mississippiensis

Class: Carbohydrate metabolism. Proteins placed by automatic annotation (unreviewed entries).

Member: aldose 1-epimerase (EC 5.1.3.3). Genes: GALM (Y1Q_0008515, A0A151M1K4)
  alpha-D-glucose = beta-D-glucose [RHEA:10264]
  alpha-D-galactose = beta-D-galactose [RHEA:28675]
Member: hexokinase (EC 2.7.1.1); glucokinase (EC 2.7.1.2). Genes: Y1Q_0022296 (A0A151NZZ5), Y1Q_0022295 (A0A151P1D6)
  D-glucose + ATP = D-glucose 6-phosphate + ADP + H(+) [RHEA:17825]
  a D-hexose + ATP = a D-hexose 6-phosphate + ADP + H(+) [RHEA:22740]
Member: hexokinase (EC 2.7.1.1); glucokinase (EC 2.7.1.2). Genes: Y1Q_0015294 (A0A151NGA8), GCK (Y1Q_0013966, A0A151P514)
  D-glucose + ATP = D-glucose 6-phosphate + ADP + H(+) [RHEA:17825]
  a D-hexose + ATP = a D-hexose 6-phosphate + ADP + H(+) [RHEA:22740]
  D-fructose + ATP = D-fructose 6-phosphate + ADP + H(+) [RHEA:16125]
Member: hexokinase (EC 2.7.1.1); glucokinase (EC 2.7.1.2). Genes: Y1Q_0003621 (A0A151NWM4)
  D-glucose + ATP = D-glucose 6-phosphate + ADP + H(+) [RHEA:17825]
  a D-hexose + ATP = a D-hexose 6-phosphate + ADP + H(+) [RHEA:22740]
  D-fructose + ATP = D-fructose 6-phosphate + ADP + H(+) [RHEA:16125]
  D-mannose + ATP = D-mannose 6-phosphate + ADP + H(+) [RHEA:11028]
